diacylglycerol biosynthesis (PUFA enrichment in oilseed)

Organism: Ostreococcus lucimarinus
Source: OlucimarinusCyc enzyme list, placed on PMN pathways by enzyme name (computationally predicted pathway/genome database)

Identifier: PWY-6804
Pathway class: Fatty Acid and Lipid Biosynthesis
Linked pathways: a phosphatidylcholine -> phospholipid desaturation; a 1,2-diacyl-sn-glycerol -> diacylglycerol and triacylglycerol biosynthesis
Evidence in the reference record: experimental
References: PMID 19833868

Summary (from the reference record of this pathway):
Triacyglycerols (TAG) from vegetable oils are a major source of essential fatty acids in human diet, namely polyunsaturated fatty acids (PUFA) linoleate (18:2) and linolenate (18:3). In oilseeds, TAG is synthesized via the Kennedy pathway, where the precursor diacylglycerol (DAG) is de novo synthesized from glycerol-3-phosphate. In addition to the Kennedy pathway, there are several other paths supplying DAG for TAG biosynthesis during seed development in plants [PMID 19329563]. Since further desaturation of 18:1 to form 18:2 and 18:3 occurs mainly in phosphatidylcholine (PC, see phospholipid desaturation), together, these alternative paths in converting PC to DAG can provide enrichment of the PUFA content in TAG. 1) reverse reaction of CDP-choline:1,2-diacylglycerol cholinephosphotransferase (CPT, 2.7.8.2) Radio tracer studies using microsomes isolated from developing safflower cotyledons indicated that CPT catalyzes a reversible exchange of diacylglycerol moieties between pools of PC and DAG. The maximum activity of CPT coincides with the maximum rate of accumulation of PC and TAG. It is very plausible that the releasing of PUFA-contained DAG from PC, catalyzed by the reverse activity of CPT, may contribute to the enrichment of PUFA in TAG. 2) phosphatidylcholine:diacylglycerol cholinephosphotransferase A novel enzyme was recently isolated from Arabidopsis [PMID 19833868]. The Arabidopsis phosphatidylcholine:diacylglycerol cholinephosphotransferase, encoded by ROD1, catalyzes the transfer of phosphocholine head group from PC to DAG. The interconversion of PC and DAG catalyzed by ROD1 provides a major route through which 18:1 (in DAG) enters PC for further desaturation, and in turn the PUFAs 18:2 and 18:3 (in PC) re-enter to the DAG pool for TAG biosynthesis. Arabidopsis ROD1 mutants had a 40% reduction of 18:2 and 18:3 in the seed TAG. It was postulated that a phospholipase C (3.1.4.3) activity may also generate DAG for TAG synthesis. However no such activity has been reported in developing seeds [PMID 19329563]. Besides the paths depicted here, an acyl editing mechanism also exists that can further enrich PUFA in oilseed TAG [PMID 19329563].

Reaction steps:
1. a phosphatidylcholine + a 1,2-diacyl-sn-glycerol => a 1,2-diacyl-sn-glycerol + a phosphatidylcholine (EC 2.7.8; RXN-12386)
   no enzyme is linked to this step in the database
2. a phosphatidylcholine + CMP + H+ => a 1,2-diacyl-sn-glycerol + CDP-choline (EC 2.7.8.2; RXN-5781)
   enzyme: diacylglycerol cholinephosphotransferase, encoded by GWEUK.3.633.1, OST_07_012_045

Genes (2): GWEUK.3.633.1, OST_07_012_045
